One subsystem of AGORA2 Vallitalea guaymasensis L81, a genome-scale metabolic model of Vallitalea guaymasensis L81, version 2.01: 18 reactions and 5 genes.

1. Hydrolysis of L-alanyl-L-aspartate, EC 3.4.11.23
   L-alanyl-L-aspartate + Water ⇌ L-alanine + L-aspartate  (cytosol)
   Genes: (VguL81_RS08640 or VguL81_RS08165) or VguL81_RS00600 or VguL81_RS01165 or VguL81_RS21280

2. Hydrolysis of L-alanyl-L-glutamine, EC 3.4.11.23
   L-alanyl-L-glutamine + Water ⇌ L-alanine + L-glutamine  (cytosol)
   Genes: (VguL81_RS08640 or VguL81_RS08165) or VguL81_RS00600 or VguL81_RS01165 or VguL81_RS21280

3. Hydrolysis of L-alanyl-L-glutamate, EC 3.4.11.23
   L-alanyl-L-glutamate + Water ⇌ L-alanine + L-glutamate  (cytosol)
   Genes: (VguL81_RS08640 or VguL81_RS08165) or VguL81_RS00600 or VguL81_RS01165 or VguL81_RS21280

4. Hydrolysis of L-alanylglycine, EC 3.4.11.23
   L-alanylglycine + Water ⇌ L-alanine + Glycine  (cytosol)
   Genes: (VguL81_RS08165 or VguL81_RS08640) or VguL81_RS00600 or VguL81_RS01165 or VguL81_RS21280

5. Hydrolysis of L-alanyl-L-histidine, EC 3.4.11.23
   L-alanyl-L-histidine + Water ⇌ L-alanine + L-histidine  (cytosol)
   Genes: (VguL81_RS08640 or VguL81_RS08165) or VguL81_RS00600 or VguL81_RS01165 or VguL81_RS21280

6. Hydrolysis of L-alanyl-L-leucine, EC 3.4.11.23
   L-alanyl-L-leucine + Water ⇌ L-alanine + L-leucine  (cytosol)
   Genes: (VguL81_RS08640 or VguL81_RS08165) or VguL81_RS00600 or VguL81_RS01165 or VguL81_RS21280

7. Hydrolysis of L-alanyl-L-threonine, EC 3.4.11.23
   L-alanyl-L-threonine + Water ⇌ L-alanine + L-threonine  (cytosol)
   Genes: (VguL81_RS08165 or VguL81_RS08640) or VguL81_RS00600 or VguL81_RS01165 or VguL81_RS21280

8. Hydrolysis of L-methionyl-L-alanine, EC 3.4.11.23
   Water + L-methionyl-L-alanine ⇌ L-alanine + L-methionine  (cytosol)
   Genes: (VguL81_RS08165 or VguL81_RS08640) or VguL81_RS00600 or VguL81_RS01165 or VguL81_RS21280

9. Hydrolysis of Glycyl-L-methionine, EC 3.4.11.23
   Glycyl-L-methionine + Water ⇌ Glycine + L-methionine  (cytosol)
   Genes: (VguL81_RS08165 or VguL81_RS08640) or VguL81_RS00600 or VguL81_RS01165 or VguL81_RS21280

10. Hydrolysis of Glycyl-L-asparagine, EC 3.4.11.23
   Glycyl-L-asparagine + Water ⇌ L-asparagine + Glycine  (cytosol)
   Genes: (VguL81_RS08165 or VguL81_RS08640) or VguL81_RS00600 or VguL81_RS01165 or VguL81_RS21280

11. Hydrolysis of Glycyl-L-aspartate, EC 3.4.11.23
   Glycyl-L-aspartate + Water ⇌ L-aspartate + Glycine  (cytosol)
   Genes: (VguL81_RS08165 or VguL81_RS08640) or VguL81_RS00600 or VguL81_RS01165 or VguL81_RS21280

12. Hydrolysis of Glycyl-L-glutamine, EC 3.4.11.23
   Glycyl-L-glutamine + Water ⇌ L-glutamine + Glycine  (cytosol)
   Genes: (VguL81_RS08640 or VguL81_RS08165) or VguL81_RS00600 or VguL81_RS01165 or VguL81_RS21280

13. Hydrolysis of Glycyl-L-glutamate, EC 3.4.11.23
   Glycyl-L-glutamate + Water ⇌ L-glutamate + Glycine  (cytosol)
   Genes: (VguL81_RS08640 or VguL81_RS08165) or VguL81_RS00600 or VguL81_RS01165 or VguL81_RS21280

14. Hydrolysis of Glycylleucine, EC 3.4.11.2
   Glycylleucine + Water ⇌ Glycine + L-leucine  (cytosol)
   Genes: (VguL81_RS08640 or VguL81_RS08165) or VguL81_RS00600 or VguL81_RS01165 or VguL81_RS21280

15. Hydrolysis of Glycylphenylalanine, EC 3.4.11.2
   Glycylphenylalanine + Water ⇌ Glycine + L-phenylalanine  (cytosol)
   Genes: (VguL81_RS08165 or VguL81_RS08640) or VguL81_RS00600 or VguL81_RS01165 or VguL81_RS21280

16. Hydrolysis of Prolylglycine, EC 3.4.13.18
   Glycylproline + Water ⇌ Glycine + L-proline  (cytosol)
   Genes: (VguL81_RS08165 or VguL81_RS08640) or VguL81_RS00600 or VguL81_RS01165 or VguL81_RS21280

17. Hydrolysis of Glycyl-L-tyrosine, EC 3.4.11.23
   Glycyl-L-tyrosine + Water ⇌ Glycine + L-tyrosine  (cytosol)
   Genes: (VguL81_RS08165 or VguL81_RS08640) or VguL81_RS00600 or VguL81_RS01165 or VguL81_RS21280

18. Gly-Cys aminopeptidase
   Gly-Cys + Water → L-cysteine + Glycine  (cytosol)
   Genes: (VguL81_RS08165 or VguL81_RS08640) or VguL81_RS00600 or VguL81_RS01165 or VguL81_RS21280

Subsystem: Peptide metabolism